L-isoleucine biosynthesis in Hydromonas duriensis

Class: Amino-acid biosynthesis. Proteins placed by automatic annotation (unreviewed entries).

Sub-pathway: 2-oxobutanoate from L-threonine
Step 1 of 1: threonine ammonia-lyase (EC 4.3.1.19). Genes: ilvA (DFR44_1035, A0A4R6YAD9)
  L-threonine = 2-oxobutanoate + NH4(+) [RHEA:22108]

Sub-pathway: L-isoleucine from 2-oxobutanoate
Step 1 of 4: acetolactate synthase (EC 2.2.1.6). Genes: DFR44_104102 (A0A4R6YA24), DFR44_104101 (A0A4R6YA25)
  2 pyruvate + H(+) = (2S)-2-acetolactate + CO2 [RHEA:25249]
Step 2 of 4: ketol-acid reductoisomerase (NADP(+)) (EC 1.1.1.86); ketol-acid reductoisomerase [NAD(P)(+)] (EC 1.1.1.383). Genes: ilvC (DFR44_104103, A0A4R6YA89)
  (2R)-2,3-dihydroxy-3-methylbutanoate + NADP(+) = (2S)-2-acetolactate + NADPH + H(+) [RHEA:22068]
  (2R,3R)-2,3-dihydroxy-3-methylpentanoate + NADP(+) = (S)-2-ethyl-2-hydroxy-3-oxobutanoate + NADPH + H(+) [RHEA:13493]
Step 3 of 4: dihydroxy-acid dehydratase (EC 4.2.1.9). Genes: ilvD (DFR44_12916, A0A4R6Y4H4)
  (2R)-2,3-dihydroxy-3-methylbutanoate = 3-methyl-2-oxobutanoate + H2O [RHEA:24809]
  (2R,3R)-2,3-dihydroxy-3-methylpentanoate = (S)-3-methyl-2-oxopentanoate + H2O [RHEA:27694]
